Proline degradation in Peteryoungia desertarenae ADMK78

Genome GCF_005860795.2 (Alphaproteobacteria); 2 of 2 orthologous groups present.

- AdhE, Succinate-semialdehyde dehydrogenase (COG1012; EC 1.2.1.16): FE840_RS00885 (WP_138288878.1, 513 aa), FE840_RS01095 (WP_138288842.1, 492 aa), FE840_RS03225 (WP_171033690.1, 474 aa), FE840_RS04275 (WP_138286931.1, 504 aa), FE840_RS07655 (WP_138285439.1, 498 aa), FE840_RS09375 (WP_138288347.1, 487 aa), FE840_RS15760 (WP_138286437.1, 461 aa), FE840_RS16180 (WP_138286567.1, 504 aa), FE840_RS16535 (WP_138286693.1, 484 aa), FE840_RS17115 (WP_138287829.1, 475 aa), FE840_RS17695 (WP_138287512.1, 474 aa), FE840_RS19515 (WP_138289192.1, 499 aa), FE840_RS19795 (WP_246318973.1, 504 aa)
- PutA, Proline dehydrogenase (COG0506; EC 1.5.5.2): FE840_RS16650 (WP_138287741.1, 1039 aa)
